Organism: Punica granatum
Source: MapMan bin assignment (PLAZA 5.0)

Genes assigned to this bin (2):
- PGR031G1362
- PGR031G2214

MapMan bin: Protein biosynthesis > ribosome biogenesis > large ribosomal subunit (LSU) > LSU proteome > component RPL37a
Identifier: 17.1.2.1.40
Parent bin: Protein biosynthesis > ribosome biogenesis > large ribosomal subunit (LSU) > LSU proteome
